NAD(+) biosynthesis in Mycolicibacterium cosmeticum

Class: Cofactor biosynthesis. Proteins placed by automatic annotation (unreviewed entries).

Sub-pathway: iminoaspartate from L-aspartate (oxidase route)
Step 1 of 1: L-aspartate oxidase (EC 1.4.3.16). Genes: BN977_03456 (W9B0H1)
  L-aspartate + O2 = iminosuccinate + H2O2 [RHEA:25876]

Sub-pathway: nicotinate D-ribonucleotide from nicotinate
Step 1 of 1: nicotinate phosphoribosyltransferase (EC 6.3.4.21). Genes: BN977_01053 (W9BHV7)
  5-phospho-alpha-D-ribose 1-diphosphate + nicotinate + ATP + H2O = nicotinate beta-D-ribonucleotide + ADP + phosphate + diphosphate [RHEA:36163]

Sub-pathway: quinolinate from iminoaspartate
Step 1 of 1: quinolinate synthase (EC 2.5.1.72). Genes: nadA (BN977_03455, W9B1D8)
  iminosuccinate + dihydroxyacetone phosphate = quinolinate + phosphate + 2 H2O + H(+) [RHEA:25888]

Sub-pathway: nicotinate D-ribonucleotide from quinolinate
Step 1 of 1: nicotinate-nucleotide diphosphorylase (carboxylating) (EC 2.4.2.19). Genes: nadC (BN977_03457, W9AT26)
  nicotinate beta-D-ribonucleotide + CO2 + diphosphate = quinolinate + 5-phospho-alpha-D-ribose 1-diphosphate + 2 H(+) [RHEA:12733]

Sub-pathway: deamido-NAD(+) from nicotinate D-ribonucleotide
Step 1 of 1: nicotinate-nucleotide adenylyltransferase (EC 2.7.7.18). Genes: nadD (BN977_00680, W9AJJ3)
  nicotinate beta-D-ribonucleotide + ATP + H(+) = deamido-NAD(+) + diphosphate [RHEA:22860]

Sub-pathway: NAD(+) from deamido-NAD(+) (L-Gln route)
Step 1 of 1: NAD(+) synthase (glutamine-hydrolyzing) (EC 6.3.5.1). Genes: nadE (BN977_00686, W9BH41)
  deamido-NAD(+) + L-glutamine + ATP + H2O = L-glutamate + AMP + diphosphate + NAD(+) + H(+) [RHEA:24384]
